Metabolism of xenobiotics by cytochrome P450 - Pungitius pungitius (ninespine stickleback)
KEGG pathway ppug00980
Organism: Pungitius pungitius (ninespine stickleback) (Eukaryotes > Animals > Fishes > other Teleostei)
Derived from the reference map by orthology, which does not show that the pathway is active here.
Class: Metabolism > Xenobiotics biodegradation and metabolism

[Reactions]
* (1R,2S)-Naphthalene 1,2-oxide => (1R)-Hydroxy-(2R)-glutathionyl-1,2-dihydronaphthalene. (1R,2S)-Naphthalene 1,2-oxide + Glutathione <=> (1R)-Hydroxy-(2R)-glutathionyl-1,2-dihydronaphthalene (R07002, EC 2.5.1.18). Catalysed by glutathione S-transferase: gsta.1 (119214092); glutathione S-transferase kappa 1: 119197277.
* (1R,2S)-Naphthalene 1,2-oxide => 1,2-Dihydronaphthalene-1,2-diol. (1R,2S)-Naphthalene 1,2-oxide + H2O <=> 1,2-Dihydronaphthalene-1,2-diol (R07013, EC 3.3.2.9). Catalysed by microsomal epoxide hydrolase: ephx1 (119194870), ephx5 (119214299).
* 1,2-Dihydronaphthalene-1,2-diol => Naphthalene-1,2-diol. 1,2-Dihydronaphthalene-1,2-diol + NADP+ <=> Naphthalene-1,2-diol + NADPH + H+ (R07015, EC 1.3.1.20). Catalysed by dihydrodiol dehydrogenase / D-xylose 1-dehydrogenase (NADP): dhdh.2 (119226428).
* (1S,2R)-Naphthalene 1,2-oxide => (1R)-Glutathionyl-(2R)-hydroxy-1,2-dihydronaphthalene. (1S,2R)-Naphthalene 1,2-oxide + Glutathione <=> (1R)-Glutathionyl-(2R)-hydroxy-1,2-dihydronaphthalene (R07003, EC 2.5.1.18). Catalysed by glutathione S-transferase: gsta.1; glutathione S-transferase kappa 1: 119197277.
* (1S,2R)-Naphthalene 1,2-oxide => (1S)-Hydroxy-(2S)-glutathionyl-1,2-dihydronaphthalene. (1S,2R)-Naphthalene 1,2-oxide + Glutathione <=> (1S)-Hydroxy-(2S)-glutathionyl-1,2-dihydronaphthalene (R07004, EC 2.5.1.18). Catalysed by glutathione S-transferase: gsta.1; glutathione S-transferase kappa 1: 119197277.
* (1S,2R)-Naphthalene 1,2-oxide => 1,2-Dihydronaphthalene-1,2-diol. (1S,2R)-Naphthalene 1,2-oxide + H2O <=> 1,2-Dihydronaphthalene-1,2-diol (R07014, EC 3.3.2.9). Catalysed by microsomal epoxide hydrolase: ephx1, ephx5.
* 1-Nitronaphthalene-7,8-oxide => 1-Nitro-7-hydroxy-8-glutathionyl-7,8-dihydronaphthalene. 1-Nitronaphthalene-7,8-oxide + Glutathione <=> 1-Nitro-7-hydroxy-8-glutathionyl-7,8-dihydronaphthalene (R07023, EC 2.5.1.18). Catalysed by glutathione S-transferase: gsta.1; glutathione S-transferase kappa 1: 119197277.
* 1-Nitronaphthalene-7,8-oxide => 1-Nitro-7-glutathionyl-8-hydroxy-7,8-dihydronaphthalene. 1-Nitronaphthalene-7,8-oxide + Glutathione <=> 1-Nitro-7-glutathionyl-8-hydroxy-7,8-dihydronaphthalene (R07024, EC 2.5.1.18). Catalysed by glutathione S-transferase: gsta.1; glutathione S-transferase kappa 1: 119197277.
* 1-Nitronaphthalene-5,6-oxide => 1-Nitro-5-hydroxy-6-glutathionyl-5,6-dihydronaphthalene. 1-Nitronaphthalene-5,6-oxide + Glutathione <=> 1-Nitro-5-hydroxy-6-glutathionyl-5,6-dihydronaphthalene (R07025, EC 2.5.1.18). Catalysed by glutathione S-transferase: gsta.1; glutathione S-transferase kappa 1: 119197277.
* 1-Nitronaphthalene-5,6-oxide => 1-Nitro-5-glutathionyl-6-hydroxy-5,6-dihydronaphthalene. 1-Nitronaphthalene-5,6-oxide + Glutathione <=> 1-Nitro-5-glutathionyl-6-hydroxy-5,6-dihydronaphthalene (R07026, EC 2.5.1.18). Catalysed by glutathione S-transferase: gsta.1; glutathione S-transferase kappa 1: 119197277.
* 1-Nitronaphthalene-5,6-oxide => 1-Nitro-5,6-dihydroxy-dihydronaphthalene. 1-Nitronaphthalene-5,6-oxide + H2O <=> 1-Nitro-5,6-dihydroxy-dihydronaphthalene (R07027, EC 3.3.2.9). Catalysed by microsomal epoxide hydrolase: ephx1, ephx5.
* Bromobenzene-3,4-oxide => 3,4-Dihydro-3-hydroxy-4-S-glutathionyl bromobenzene. Bromobenzene-3,4-oxide + Glutathione <=> 3,4-Dihydro-3-hydroxy-4-S-glutathionyl bromobenzene (R07069, EC 2.5.1.18). Catalysed by glutathione S-transferase: gsta.1; glutathione S-transferase kappa 1: 119197277.
* Bromobenzene-3,4-oxide => Bromobenzene-3,4-dihydrodiol. Bromobenzene-3,4-oxide + H2O <=> Bromobenzene-3,4-dihydrodiol (R07071, EC 3.3.2.9). Catalysed by microsomal epoxide hydrolase: ephx1, ephx5.
* Bromobenzene-2,3-oxide => 2,3-Dihydro-2-S-glutathionyl-3-hydroxy bromobenzene. Bromobenzene-2,3-oxide + Glutathione <=> 2,3-Dihydro-2-S-glutathionyl-3-hydroxy bromobenzene (R07070, EC 2.5.1.18). Catalysed by glutathione S-transferase: gsta.1; glutathione S-transferase kappa 1: 119197277.
* Bromobenzene-2,3-oxide => Bromobenzene-2,3-dihydrodiol. Bromobenzene-2,3-oxide + H2O <=> Bromobenzene-2,3-dihydrodiol (R07072, EC 3.3.2.9). Catalysed by microsomal epoxide hydrolase: ephx1, ephx5.
* Benzo[a]pyrene => Benzo[a]pyrene-4,5-oxide + Benzo[a]pyrene-9,10-oxide + Benzo[a]pyrene-7,8-oxide. Benzo[a]pyrene + NADPH + Oxygen + H+ <=> Benzo[a]pyrene-9,10-oxide + NADP+ + H2O (R07079, EC 1.14.14.1). Catalysed by cytochrome P450 family 1 subfamily B1: cyp1b1 (119214523).
* Benzo[a]pyrene-7,8-oxide => Benzo[a]pyrene-7,8-dihydrodiol. Benzo[a]pyrene-7,8-oxide + H2O <=> Benzo[a]pyrene-7,8-dihydrodiol (R07082, EC 3.3.2.9). Catalysed by microsomal epoxide hydrolase: ephx1, ephx5.
* Benzo[a]pyrene-7,8-dihydrodiol => 7,8-Dihydro-7-hydroxy-8-S-glutathionyl-benzo[a]pyrene. Benzo[a]pyrene-7,8-dihydrodiol + Glutathione <=> 7,8-Dihydro-7-hydroxy-8-S-glutathionyl-benzo[a]pyrene + H2O (R07084, EC 2.5.1.18). Catalysed by glutathione S-transferase: gsta.1; glutathione S-transferase kappa 1: 119197277.
* Benzo[a]pyrene-7,8-dihydrodiol => Benzo[a]pyrene-7,8-dihydrodiol-9,10-oxide. Benzo[a]pyrene-7,8-dihydrodiol + NADPH + Oxygen + H+ <=> Benzo[a]pyrene-7,8-dihydrodiol-9,10-oxide + NADP+ + H2O (R07085, EC 1.14.14.1). Catalysed by cytochrome P450 family 1 subfamily B1: cyp1b1.
* 9-Hydroxybenzo[a]pyrene => 9-Hydroxybenzo[a]pyrene-4,5-oxide. 9-Hydroxybenzo[a]pyrene + NADPH + Oxygen + H+ <=> 9-Hydroxybenzo[a]pyrene-4,5-oxide + NADP+ + H2O (R07087, EC 1.14.14.1). Catalysed by cytochrome P450 family 1 subfamily B1: cyp1b1.
* Benzo[a]pyrene-4,5-oxide => 4,5-Dihydro-4-hydroxy-5-S-glutathionyl-benzo[a]pyrene. Benzo[a]pyrene-4,5-oxide + Glutathione <=> 4,5-Dihydro-4-hydroxy-5-S-glutathionyl-benzo[a]pyrene (R07083, EC 2.5.1.18). Catalysed by glutathione S-transferase: gsta.1; glutathione S-transferase kappa 1: 119197277.
* Benzo[a]pyrene => Benzo[a]pyrene-4,5-oxide + Benzo[a]pyrene-9,10-oxide + Benzo[a]pyrene-7,8-oxide. Benzo[a]pyrene + NADPH + Oxygen + H+ <=> Benzo[a]pyrene-7,8-oxide + NADP+ + H2O (R07080, EC 1.14.14.1). Catalysed by cytochrome P450 family 1 subfamily B1: cyp1b1.
* Benzo[a]pyrene => Benzo[a]pyrene-4,5-oxide + Benzo[a]pyrene-9,10-oxide + Benzo[a]pyrene-7,8-oxide. Benzo[a]pyrene + NADPH + Oxygen + H+ <=> Benzo[a]pyrene-4,5-oxide + NADP+ + H2O (R07081, EC 1.14.14.1). Catalysed by cytochrome P450 family 1 subfamily B1: cyp1b1.
* 2,2-Dichloroacetaldehyde => S-(2,2-Dichloro-1-hydroxy)ethyl glutathione. 2,2-Dichloroacetaldehyde + Glutathione <=> S-(2,2-Dichloro-1-hydroxy)ethyl glutathione (R07091, EC 2.5.1.18). Catalysed by glutathione S-transferase: gsta.1; glutathione S-transferase kappa 1: 119197277.
* 1,1-Dichloroethylene epoxide => 2-(S-Glutathionyl)acetyl chloride. 1,1-Dichloroethylene epoxide + Glutathione <=> 2-(S-Glutathionyl)acetyl chloride + Hydrochloric acid (R07092, EC 2.5.1.18). Catalysed by glutathione S-transferase: gsta.1; glutathione S-transferase kappa 1: 119197277.
* 2-(S-Glutathionyl)acetyl chloride => 2-(S-Glutathionyl)acetyl glutathione. 2-(S-Glutathionyl)acetyl chloride + Glutathione <=> 2-(S-Glutathionyl)acetyl glutathione + Hydrochloric acid (R07094, EC 2.5.1.18). Catalysed by glutathione S-transferase: gsta.1; glutathione S-transferase kappa 1: 119197277.
* Chloroacetyl chloride => S-(2-Chloroacetyl)glutathione. Chloroacetyl chloride + Glutathione <=> S-(2-Chloroacetyl)glutathione + Hydrochloric acid (R07093, EC 2.5.1.18). Catalysed by glutathione S-transferase: gsta.1; glutathione S-transferase kappa 1: 119197277.
* Chloral hydrate => Trichloroacetate. Chloral hydrate + NAD+ <=> Trichloroacetate + NADH + H+ (R07104, EC 1.2.1.5). Catalysed by aldehyde dehydrogenase (NAD(P)+): aldh3b1 (119220273), aldh3b4 (119225255).
* Chloral hydrate => Trichloroethanol. Chloral hydrate + NADH + H+ <=> Trichloroethanol + NAD+ + H2O (R07105, EC 1.1.1.1). Catalysed by S-(hydroxymethyl)glutathione dehydrogenase / alcohol dehydrogenase: 119210761, 119210763, 119227321, 119227322.
* Trichloroethanol <=> Trichloroethanol glucuronide. Trichloroethanol + UDP-glucuronate <=> Trichloroethanol glucuronide + UDP (R07106, EC 2.4.1.17). Catalysed by glucuronosyltransferase: 119195166, 119195203, ugt5g1 (119199185), 119224853, 119225140.
* Trichloroethene => S-(1,2-Dichlorovinyl)glutathione. Trichloroethene + Glutathione <=> S-(1,2-Dichlorovinyl)glutathione + Hydrochloric acid (R07100, EC 2.5.1.18). Catalysed by glutathione S-transferase: gsta.1; glutathione S-transferase kappa 1: 119197277.
* 2-Bromoacetaldehyde => S-(Formylmethyl)glutathione. 2-Bromoacetaldehyde + Glutathione <=> S-(Formylmethyl)glutathione + Hydrobromic acid (R07116, EC 2.5.1.18). Catalysed by glutathione S-transferase: gsta.1; glutathione S-transferase kappa 1: 119197277.
* 1,2-Dibromoethane => Glutathione episulfonium ion. 1,2-Dibromoethane + Glutathione + H+ <=> Glutathione episulfonium ion + 2 Hydrobromic acid (R07113, EC 2.5.1.18). Catalysed by glutathione S-transferase: gsta.1; glutathione S-transferase kappa 1: 119197277.
* Aflatoxin B1-exo-8,9-epoxide => Aflatoxin B1exo-8,9-epoxide-GSH. Aflatoxin B1-exo-8,9-epoxide + Glutathione <=> Aflatoxin B1exo-8,9-epoxide-GSH (R09409, EC 2.5.1.18). Catalysed by glutathione S-transferase: gsta.1; glutathione S-transferase kappa 1: 119197277.
* Aflatoxin B1-exo-8,9-epoxide => Aflatoxin B1 diol. Aflatoxin B1-exo-8,9-epoxide + H2O <=> Aflatoxin B1 diol (R09410, EC 3.3.2.9). Catalysed by microsomal epoxide hydrolase: ephx1, ephx5.
* Aflatoxin B1 dialdehyde <=> 1,2,3,4-Tetrahydro-alpha,7-dihydroxy-beta-(hydroxymethyl)-9-methoxy-3,4-dioxocyclopenta[c][1]benzopyran-6-propanal (R09412). Catalysed by aflatoxin B1 aldehyde reductase: akr7a3 (119193930).
* 1,2,3,4-Tetrahydro-alpha,7-dihydroxy-beta-(hydroxymethyl)-9-methoxy-3,4-dioxocyclopenta[c][1]benzopyran-6-propanal <=> 6-[2,3-Dihydroxy-1-(hydroxymethyl)propyl]-1,2-dihydro-7-hydroxy-9-methoxy-cyclopenta[c][1]benzopyran-3,4-dione (R09414). Catalysed by aflatoxin B1 aldehyde reductase: akr7a3.
* Aflatoxin B1 dialdehyde <=> alpha-(1,2-Dihydroxyethyl)-1,2,3,4-tetrahydro-7-hydroxy-9-methoxy-3,4-dioxocyclopenta[c][1]benzopyran-6-acetaldehyde (R09413). Catalysed by aflatoxin B1 aldehyde reductase: akr7a3.
* alpha-(1,2-Dihydroxyethyl)-1,2,3,4-tetrahydro-7-hydroxy-9-methoxy-3,4-dioxocyclopenta[c][1]benzopyran-6-acetaldehyde <=> 6-[2,3-Dihydroxy-1-(hydroxymethyl)propyl]-1,2-dihydro-7-hydroxy-9-methoxy-cyclopenta[c][1]benzopyran-3,4-dione (R09415). Catalysed by aflatoxin B1 aldehyde reductase: akr7a3.
* 7,12-Dimethylbenz[a]anthracene => 1a,11b-Dihydro-4,9-dimethylbenz[a]anthra[3,4-b]oxirene. 7,12-Dimethylbenz[a]anthracene + Oxygen + NADPH + H+ <=> 1a,11b-Dihydro-4,9-dimethylbenz[a]anthra[3,4-b]oxirene + H2O + NADP+ (R09416, EC 1.14.14.1). Catalysed by cytochrome P450 family 1 subfamily B1: cyp1b1.
* 1a,11b-Dihydro-4,9-dimethylbenz[a]anthra[3,4-b]oxirene => trans-3,4-Dihydro-3,4-dihydroxy-7,12-dimethylbenz[a]anthracene. 1a,11b-Dihydro-4,9-dimethylbenz[a]anthra[3,4-b]oxirene + H2O <=> trans-3,4-Dihydro-3,4-dihydroxy-7,12-dimethylbenz[a]anthracene (R09417, EC 3.3.2.9). Catalysed by microsomal epoxide hydrolase: ephx1, ephx5.
* trans-3,4-Dihydro-3,4-dihydroxy-7,12-dimethylbenz[a]anthracene => (1aalpha,2beta,3alpha,11calpha)-1a,2,3,11c-Tetrahydro-6,11-dimethylbenzo[6,7]phenanthro[3,4-b]oxirene-2,3-diol. trans-3,4-Dihydro-3,4-dihydroxy-7,12-dimethylbenz[a]anthracene + Oxygen + NADPH + H+ <=> (1aalpha,2beta,3alpha,11calpha)-1a,2,3,11c-Tetrahydro-6,11-dimethylbenzo[6,7]phenanthro[3,4-b]oxirene-2,3-diol + H2O + NADP+ (R09418, EC 1.14.14.1). Catalysed by cytochrome P450 family 1 subfamily B1: cyp1b1.
* 4-(N-Nitrosomethylamino)-1-(3-pyridyl)-1-butanone => 4-(Methylnitrosamino)-1-(3-pyridyl)-1-butanol. 4-(N-Nitrosomethylamino)-1-(3-pyridyl)-1-butanone + NADPH + H+ <=> 4-(Methylnitrosamino)-1-(3-pyridyl)-1-butanol + NADP+ (R09420, EC 1.1.1.146, 1.1.1.184). Catalysed by carbonyl reductase 1: cbr1 (119214205); corticosteroid 11-beta-dehydrogenase isozyme 1: hsd11b1la (119217151).
* Links 4-(Methylnitrosamino)-1-(3-pyridyl)-1-butanol and 4-(Methylnitrosamino)-1-(3-pyridyl)-1-butanol glucuronide. 4-(Methylnitrosamino)-1-(3-pyridyl)-1-butanol + UDP-glucuronate <=> 4-(Methylnitrosamino)-1-(3-pyridyl)-1-butanol glucuronide + UDP (R09426, EC 2.4.1.17). Catalysed by glucuronosyltransferase: 119195166, 119195203, ugt5g1, 119224853, 119225140.
* Links 4-(Methylnitrosamino)-1-(3-pyridyl)-1-butanol and NNAL-N-glucuronide. 4-(Methylnitrosamino)-1-(3-pyridyl)-1-butanol + UDP-glucuronate <=> NNAL-N-glucuronide + UDP (R09427, EC 2.4.1.17). Catalysed by glucuronosyltransferase: 119195166, 119195203, ugt5g1, 119224853, 119225140.
* 7,12-Dimethylbenz[a]anthracene => 7,12-Dimethylbenz[a]anthracene 5,6-oxide. 7,12-Dimethylbenz[a]anthracene + Oxygen + NADPH + H+ <=> 7,12-Dimethylbenz[a]anthracene 5,6-oxide + H2O + NADP+ (R09442, EC 1.14.14.1). Catalysed by cytochrome P450 family 1 subfamily B1: cyp1b1.
* 7,12-Dimethylbenz[a]anthracene 5,6-oxide => trans-5,6-Dihydro-5,6-dihydroxy-7,12-dimethylbenz[a]anthracene. 7,12-Dimethylbenz[a]anthracene 5,6-oxide + H2O <=> trans-5,6-Dihydro-5,6-dihydroxy-7,12-dimethylbenz[a]anthracene (R09443, EC 3.3.2.9). Catalysed by microsomal epoxide hydrolase: ephx1, ephx5.
